# Cytoskeleton organisation > microfilament network > actin polymerisation > profilin actin nucleation protein

Organism: Elaeis guineensis
Source: MapMan bin assignment (PLAZA 5.0)

Genes assigned to this bin (7):
- p5.00_sc00039_p0177
- p5.00_sc00116_p0007
- p5.00_sc00039_p0176
- p5.00_sc00001_p0130
- p5.00_sc00001_p0131
- p5.00_sc00116_p0006
- p5.00_sc00059_p0018

Identifier: 20.2.2.3
Parent bin: Cytoskeleton organisation > microfilament network > actin polymerisation
